EMBL GEMs Desnuesiella massiliensis mt10: Glycine and Serine Metabolism
Organism: Desnuesiella massiliensis mt10
10 reactions and 14 genes.
The model file names no subsystems; reactions are grouped by the subsystem or pathway that their identifiers have in BiGG, VMH, KEGG or MetaCyc, so a group may be only a fragment of its pathway.

1. D-serine dehydrogenase
   NADP+ + D-Serine ⇌ 2-Aminomalonate semialdehyde + H+ + NADPH  (cytosol)
   Genes: WP_055667553.1

2. L-serine dehydrogenase, EC 1.1.1.276
   NADP+ + L-Serine ⇌ 2-Aminomalonate semialdehyde + H+ + NADPH  (cytosol)
   Genes: WP_055667553.1

3. Glycerate kinase, EC 2.7.1.31
   ATP + (R)-Glycerate → D-Glycerate 2-phosphate + ADP + H+  (cytosol)
   Genes: WP_055669111.1

4. Phosphoglycerate dehydrogenase, EC 1.1.1.95
   3-Phospho-D-glycerate + NAD+ → 3-Phosphohydroxypyruvate + H+ + NADH  (cytosol)
   Genes: WP_055665187.1 or WP_055666005.1 or WP_055667974.1 or WP_055668920.1

5. Phosphoserine transaminase, EC 2.6.1.52
   3-Phosphohydroxypyruvate + L-Glutamate → 2-Oxoglutarate + O-Phospho-L-serine  (cytosol)
   Genes: WP_055665188.1

6. Phosphoserine phosphatase (L-serine), EC 3.1.3.3
   H2O + O-Phospho-L-serine → Phosphate + L-Serine  (cytosol)
   Genes: WP_055667432.1 or WP_055668428.1

7. Glycine hydroxymethyltransferase, reversible, EC 2.1.2.1
   L-Serine + 5,6,7,8-Tetrahydrofolate ⇌ Glycine + H2O + 5,10-Methylenetetrahydrofolate  (cytosol)
   Genes: WP_055668003.1

8. Glycine C-acetyltransferase, EC 2.3.1.37
   Acetyl-CoA + Glycine ⇌ L-2-Amino-3-oxobutanoate + CoA  (cytosol)
   Genes: WP_055665311.1

9. L-serine deaminase, EC 4.3.1.19
   L-Serine → Ammonium + Pyruvate  (cytosol)
   Genes: WP_055666844.1 and WP_055666845.1

10. L-threonine dehydrogenase, EC 1.1.1.103
   NAD+ + L-Threonine → L-2-Amino-3-oxobutanoate + H+ + NADH  (cytosol)
   Genes: WP_055666974.1